A KEGG organism pathway
Organism: Theropithecus gelada (gelada) (Eukaryotes > Animals > Mammals > Primates)
Genes are placed on KEGG's reference pathway by orthology. The organism may not use every step.

Reaction sequence 1
(1) L-Glutamate => 4-Aminobutanoate. L-Glutamate <=> 4-Aminobutanoate + CO2 (R00261, EC 4.1.1.15). Catalysed by glutamate decarboxylase: GAD2 (112631453), GAD1 (112636168).
(2) 4-Aminobutanoate <=> Succinate semialdehyde. 4-Aminobutanoate + 2-Oxoglutarate <=> Succinate semialdehyde + L-Glutamate (R01648, EC 2.6.1.19). Catalysed by 4-aminobutyrate aminotransferase / (S)-3-amino-2-methylpropionate transaminase: ABAT (112613761).
(3) Succinate semialdehyde => Succinate. Succinate semialdehyde + NAD+ + H2O <=> Succinate + NADH + H+ (R00713, EC 1.2.1.24). Catalysed by succinate-semialdehyde dehydrogenase: ALDH5A1 (112622304).

Reaction sequence 2 (genes listed for only part of it)
(1) Acetyl-CoA <=> Acetoacetyl-CoA. 2 Acetyl-CoA <=> CoA + Acetoacetyl-CoA (R00238, EC 2.3.1.9). Catalysed by acetyl-CoA C-acetyltransferase: ACAT1 (112607279), ACAT2 (112623671).
(2) Acetoacetyl-CoA + Acetyl-CoA => (S)-3-Hydroxy-3-methylglutaryl-CoA. (S)-3-Hydroxy-3-methylglutaryl-CoA + CoA <=> Acetyl-CoA + H2O + Acetoacetyl-CoA (R01978, EC 2.3.3.10). Catalysed by hydroxymethylglutaryl-CoA synthase: HMGCS1 (112625907), HMGCS2 (112626969).
(3) (S)-3-Hydroxy-3-methylglutaryl-CoA => Acetoacetate + Acetyl-CoA. (S)-3-Hydroxy-3-methylglutaryl-CoA <=> Acetyl-CoA + Acetoacetate (R01360, EC 4.1.3.4). Catalysed by hydroxymethylglutaryl-CoA lyase: HMGCLL1 (112622757), HMGCL (112624737).
(4) Acetoacetate <=> (R)-3-Hydroxybutanoate. (R)-3-Hydroxybutanoate + NAD+ <=> Acetoacetate + NADH + H+ (R01361, EC 1.1.1.30). Catalysed by 3-hydroxybutyrate dehydrogenase: BDH1 (112618566).
(5) From the product of step 3: Acetoacetate => Acetone. Reaction R01366. No gene is listed for this step.

Further reactions
Acetoacetate <=> Acetoacetyl-CoA. Succinyl-CoA + Acetoacetate <=> Succinate + Acetoacetyl-CoA (R00410, EC 2.8.3.5). Catalysed by 3-oxoacid CoA-transferase: OXCT2 (112610242), OXCT1 (112626407).
Acetoacetate => Acetoacetyl-CoA. ATP + Acetoacetate + CoA <=> AMP + Diphosphate + Acetoacetyl-CoA (R01357, EC 6.2.1.16). Catalysed by acetoacetyl-CoA synthetase: AACS (112634551).
Butanoyl-CoA => Crotonoyl-CoA. Butanoyl-CoA + FAD <=> FADH2 + Crotonoyl-CoA (R01175, EC 1.3.8.1). Catalysed by butyryl-CoA dehydrogenase: ACADS (112635486).
Butanoic acid => Butanoyl-CoA. ATP + Butanoic acid + CoA <=> AMP + Diphosphate + Butanoyl-CoA (R01176, EC 6.2.1.2). Catalysed by medium-chain acyl-CoA synthetase: ACSM5 (112614314), ACSM3 (112614780), 112614781, ACSM4 (112635201); medium-chain acyl-CoA ligase / lipoate-activating enzyme: ACSM1 (112614782).
Crotonoyl-CoA <=> (S)-3-Hydroxybutanoyl-CoA. (S)-3-Hydroxybutanoyl-CoA <=> Crotonoyl-CoA + H2O (R03026, EC 4.2.1.17). Catalysed by enoyl-CoA hydratase: ECHS1 (112631260); enoyl-CoA hydratase / 3-hydroxyacyl-CoA dehydrogenase / 3,2-trans-enoyl-CoA isomerase: EHHADH (112619647); enoyl-CoA hydratase / long-chain 3-hydroxyacyl-CoA dehydrogenase: HADHA (112637000).
(S)-3-Hydroxybutanoyl-CoA <=> Acetoacetyl-CoA. (S)-3-Hydroxybutanoyl-CoA + NAD+ <=> Acetoacetyl-CoA + NADH + H+ (R01975, EC 1.1.1.35). Catalysed by 3-hydroxyacyl-CoA dehydrogenase: HADH (112624539); enoyl-CoA hydratase / 3-hydroxyacyl-CoA dehydrogenase / 3,2-trans-enoyl-CoA isomerase: EHHADH.
2-Oxoglutarate => 2-Hydroxyglutarate. 2-Hydroxyglutarate + FAD <=> 2-Oxoglutarate + FADH2 (R03534, EC 1.1.99.2). Catalysed by 2-hydroxyglutarate dehydrogenase: L2HGDH (112629080).

Compounds on the reference map, across all species
Pyruvate; Acetyl-CoA; L-Glutamate; 2-Oxoglutarate; Succinate; Succinyl-CoA; Fumarate; Methanol; Butanoyl-CoA; Acetoacetate; Acetone; Succinate semialdehyde; Butanoic acid; Acetoacetyl-CoA; 4-Aminobutanoate; (S)-3-Hydroxy-3-methylglutaryl-CoA; (R)-Malate; Diacetyl; (R)-Acetoin; Crotonoyl-CoA; 4-Hydroxybutanoic acid; (R)-3-Hydroxybutanoate; (S)-3-Hydroxybutanoyl-CoA; Maleic acid; Butanal; (S)-Acetoin; Propan-2-ol; Vinylacetyl-CoA; Glutaconyl-1-CoA; Butanoylphosphate; 2-Hydroxyglutarate; (R,R)-Butane-2,3-diol; (S,S)-Butane-2,3-diol; 2-Hydroxyglutaryl-CoA; (R)-3-Hydroxybutanoyl-CoA; (R)-3-((R)-3-Hydroxybutanoyloxy)butanoate; (S)-2-Acetolactate; 1-Butanol; Poly-beta-hydroxybutyrate; 3-Butynoate; 3-Butyn-1-al; 3-Butyn-1-ol; 4-Hydroxybutyryl-CoA; Methyl acetate; meso-2,3-Butanediol; Propane; Butane

This pathway is Butanoate metabolism - Theropithecus gelada (gelada).
KEGG pathway tge00650
Class: Metabolism > Carbohydrate metabolism

Modules complete in this genome
GABA (gamma-Aminobutyrate) shunt (M00027)

Related pathways
Glycolysis / Gluconeogenesis; Citrate cycle (TCA cycle); Alanine, aspartate and glutamate metabolism; Arginine and proline metabolism; Pyruvate metabolism; Vitamin B6 metabolism
